Pathway: Lysine biosynthesis - Microcella alkaliphila
KEGG pathway malk00300
Organism: Microcella alkaliphila (Prokaryotes > Bacteria > Actinomycetota > Microcella)
Genes are placed on KEGG's reference pathway by orthology. The organism may not use every step.
Class: Metabolism > Amino acid metabolism

Lysine biosynthesis, succinyl-DAP pathway, aspartate => lysine (module M00016, complete in this genome)
1) L-Aspartate => 4-Phospho-L-aspartate. ATP + L-Aspartate <=> ADP + 4-Phospho-L-aspartate (R00480, EC 2.7.2.4). Catalysed by aspartate kinase: lysC (MalAC0309_2453).
2) 4-Phospho-L-aspartate => L-Aspartate 4-semialdehyde. L-Aspartate 4-semialdehyde + Orthophosphate + NADP+ <=> 4-Phospho-L-aspartate + NADPH + H+ (R02291, EC 1.2.1.11). Catalysed by aspartate-semialdehyde dehydrogenase: asd (MalAC0309_2452).
3) L-Aspartate 4-semialdehyde => (2S,4S)-4-Hydroxy-2,3,4,5-tetrahydrodipicolinate. L-Aspartate 4-semialdehyde + Pyruvate <=> (2S,4S)-4-Hydroxy-2,3,4,5-tetrahydrodipicolinate + H2O (R10147, EC 4.3.3.7). Catalysed by 4-hydroxy-tetrahydrodipicolinate synthase: MalAC0309_1106.
4) (2S,4S)-4-Hydroxy-2,3,4,5-tetrahydrodipicolinate => 2,3,4,5-Tetrahydrodipicolinate. 2,3,4,5-Tetrahydrodipicolinate + NAD+ + H2O <=> (2S,4S)-4-Hydroxy-2,3,4,5-tetrahydrodipicolinate + NADH + H+ (R04198, EC 1.17.1.8). Catalysed by 4-hydroxy-tetrahydrodipicolinate reductase: dapB (MalAC0309_1098). Alternatively: 2,3,4,5-Tetrahydrodipicolinate + NADP+ + H2O <=> (2S,4S)-4-Hydroxy-2,3,4,5-tetrahydrodipicolinate + NADPH + H+ (R04199, EC 1.17.1.8). Catalysed by 4-hydroxy-tetrahydrodipicolinate reductase: dapB.
5) 2,3,4,5-Tetrahydrodipicolinate => N-Succinyl-2-L-amino-6-oxoheptanedioate. Succinyl-CoA + 2,3,4,5-Tetrahydrodipicolinate + H2O <=> CoA + N-Succinyl-2-L-amino-6-oxoheptanedioate (R04365, EC 2.3.1.117). Catalysed by 2,3,4,5-tetrahydropyridine-2,6-dicarboxylate N-succinyltransferase: MalAC0309_2188.
6) N-Succinyl-2-L-amino-6-oxoheptanedioate <=> N-Succinyl-LL-2,6-diaminoheptanedioate. N-Succinyl-LL-2,6-diaminoheptanedioate + 2-Oxoglutarate <=> N-Succinyl-2-L-amino-6-oxoheptanedioate + L-Glutamate (R04475, EC 2.6.1.17). Catalysed by acetylornithine/N-succinyldiaminopimelate aminotransferase: argD (MalAC0309_1145); N-succinyldiaminopimelate aminotransferase: MalAC0309_1018.
7) N-Succinyl-LL-2,6-diaminoheptanedioate => LL-2,6-Diaminoheptanedioate. N-Succinyl-LL-2,6-diaminoheptanedioate + H2O <=> Succinate + LL-2,6-Diaminoheptanedioate (R02734, EC 3.5.1.18). Catalysed by succinyl-diaminopimelate desuccinylase: dapE (MalAC0309_2187).
8) LL-2,6-Diaminoheptanedioate <=> meso-2,6-Diaminoheptanedioate (R02735, EC 5.1.1.7). Catalysed by diaminopimelate epimerase: dapF (MalAC0309_1117).
9) meso-2,6-Diaminoheptanedioate => L-Lysine. meso-2,6-Diaminoheptanedioate <=> L-Lysine + CO2 (R00451, EC 4.1.1.20). Catalysed by diaminopimelate decarboxylase: lysA (MalAC0309_1862).

Further reactions
* 2-Oxoadipate <=> L-2-Aminoadipate. L-2-Aminoadipate + 2-Oxoglutarate <=> 2-Oxoadipate + L-Glutamate (R01939, EC 2.6.1.39). Catalysed by 2-aminoadipate transaminase: MalAC0309_0213.
* meso-2,6-Diaminoheptanedioate => UDP-N-acetylmuramoyl-L-alanyl-gamma-D-glutamyl-meso-2,6-diaminopimelate. ATP + UDP-N-acetylmuramoyl-L-alanyl-D-glutamate + meso-2,6-Diaminoheptanedioate <=> ADP + Orthophosphate + UDP-N-acetylmuramoyl-L-alanyl-gamma-D-glutamyl-meso-2,6-diaminopimelate (R02788, EC 6.3.2.13). Catalysed by UDP-N-acetylmuramoyl-L-alanyl-D-glutamate--2,6-diaminopimelate ligase: MalAC0309_1291.
* UDP-N-acetylmuramoyl-L-alanyl-gamma-D-glutamyl-meso-2,6-diaminopimelate => UDP-N-acetylmuramoyl-L-alanyl-D-glutamyl-6-carboxy-L-lysyl-D-alanyl-D-alanine. ATP + UDP-N-acetylmuramoyl-L-alanyl-gamma-D-glutamyl-meso-2,6-diaminopimelate + D-Alanyl-D-alanine <=> ADP + Orthophosphate + UDP-N-acetylmuramoyl-L-alanyl-D-glutamyl-6-carboxy-L-lysyl-D-alanyl-D-alanine (R04617, EC 6.3.2.10). Catalysed by UDP-N-acetylmuramoyl-tripeptide--D-alanyl-D-alanine ligase: MalAC0309_0953.
* L-Homoserine <=> L-Aspartate 4-semialdehyde. L-Homoserine + NAD+ <=> L-Aspartate 4-semialdehyde + NADH + H+ (R01773, EC 1.1.1.3). Catalysed by homoserine dehydrogenase: MalAC0309_1861.
* L-Homoserine <=> L-Aspartate 4-semialdehyde. L-Homoserine + NADP+ <=> L-Aspartate 4-semialdehyde + NADPH + H+ (R01775, EC 1.1.1.3). Catalysed by homoserine dehydrogenase: MalAC0309_1861.

Compounds on the reference map, across all species
Acetyl-CoA; 2-Oxoglutarate; L-Lysine; L-Aspartate; L-Homoserine; 2-Oxoadipate; L-Aspartate 4-semialdehyde; N6-(L-1,3-Dicarboxypropyl)-L-lysine; LL-2,6-Diaminoheptanedioate; meso-2,6-Diaminoheptanedioate; L-2-Aminoadipate; (R)-2-Hydroxybutane-1,2,4-tricarboxylate; 4-Phospho-L-aspartate; L-2-Amino-6-oxoheptanedioate; 2,3,4,5-Tetrahydrodipicolinate; (Z)-But-1-ene-1,2,4-tricarboxylate; L-2-Aminoadipate 6-semialdehyde; N6-Acetyl-LL-2,6-diaminoheptanedioate; N-Succinyl-LL-2,6-diaminoheptanedioate; N-Succinyl-2-L-amino-6-oxoheptanedioate; UDP-N-acetylmuramoyl-L-alanyl-gamma-D-glutamyl-meso-2,6-diaminopimelate; UDP-N-acetylmuramoyl-L-alanyl-D-glutamyl-6-carboxy-L-lysyl-D-alanyl-D-alanine; alpha-Aminoadipoyl-S-acyl enzyme; N-Acetyl-L-2-amino-6-oxopimelate; L-2-Aminoadipate adenylate; Homoisocitrate; L-Pyrrolysine; LysW-gamma-L-alpha-aminoadipate; LysW-gamma-L-alpha-aminoadipyl 6-phosphate; LysW-gamma-L-alpha-aminoadipate 6-semialdehyde; LysW-gamma-L-lysine; (2S,4S)-4-Hydroxy-2,3,4,5-tetrahydrodipicolinate; (2R,3R)-3-Methylornithine; (2R,3R)-3-Methylornithinyl-N6-lysine; (2R,3R)-3-Methylglutamyl-5-semialdehyde-N6-lysine

Modules complete in this genome
* Lysine biosynthesis, succinyl-DAP pathway, aspartate => lysine (M00016)

Related pathways
* Glycolysis / Gluconeogenesis; Citrate cycle (TCA cycle); Alanine, aspartate and glutamate metabolism; Glycine, serine and threonine metabolism; Lysine degradation; Peptidoglycan biosynthesis; Pyruvate metabolism
